Organism: Oceanobacillus picturae. Proteins placed by automatic annotation (unreviewed entries).

Sub-pathway: menaquinol from 1,4-dihydroxy-2-naphthoate
Step 1 of 2: 1,4-dihydroxy-2-naphthoate polyprenyltransferase (EC 2.5.1.74). Genes: menA (BN988_01524, W9AJD5)
  an all-trans-polyprenyl diphosphate + 1,4-dihydroxy-2-naphthoate + H(+) = a 2-demethylmenaquinol + CO2 + diphosphate [RHEA:26478]
Step 2 of 2: demethylmenaquinone methyltransferase (EC 2.1.1.163). Genes: ubiE_1 (BN988_00488, W9A8E4)
  a 2-demethylmenaquinol + S-adenosyl-L-methionine = a menaquinol + S-adenosyl-L-homocysteine + H(+) [RHEA:42640]

Not placed at a step:
Member: o-succinylbenzoate synthase (EC 4.2.1.113). Genes: menC (BN988_01385, W9B8L2)
  (1R,6R)-6-hydroxy-2-succinyl-cyclohexa-2,4-diene-1-carboxylate = 2-succinylbenzoate + H2O [RHEA:10196]
Member: o-succinylbenzoate--CoA ligase (EC 6.2.1.26). Genes: menE (BN988_01519, W9AJD1)
  2-succinylbenzoate + ATP + CoA = 2-succinylbenzoyl-CoA + AMP + diphosphate [RHEA:17009]
Member: isochorismate synthase (EC 5.4.4.2). Genes: entC (BN988_01523, W9AK25)
  chorismate = isochorismate [RHEA:18985]
Member: 2-succinyl-5-enolpyruvyl-6-hydroxy-3-cyclohexene-1-carboxylic-acid synthase (EC 2.2.1.9). Genes: menD (BN988_01522, W9B905)
  isochorismate + 2-oxoglutarate + H(+) = 5-enolpyruvoyl-6-hydroxy-2-succinyl-cyclohex-3-ene-1-carboxylate + CO2 [RHEA:25593]
Member: 2-succinyl-6-hydroxy-2,4-cyclohexadiene-1-carboxylate synthase (EC 4.2.99.20). Genes: menH (BN988_01521, W9ABA6)
  5-enolpyruvoyl-6-hydroxy-2-succinyl-cyclohex-3-ene-1-carboxylate = (1R,6R)-6-hydroxy-2-succinyl-cyclohexa-2,4-diene-1-carboxylate + pyruvate [RHEA:25597]
Member: 1,4-dihydroxy-2-naphthoyl-CoA synthase (EC 4.1.3.36). Genes: menB (BN988_01520, W9AC02)
  2-succinylbenzoyl-CoA + H(+) = 1,4-dihydroxy-2-naphthoyl-CoA + H2O [RHEA:26562]

Pathway: menaquinone biosynthesis (quinol/quinone metabolism) in Oceanobacillus picturae.
